# PD-L1 expression and PD-1 checkpoint pathway in cancer - Macaca nemestrina (pig-tailed macaque)
KEGG pathway mni05235
Organism: Macaca nemestrina (pig-tailed macaque) (Eukaryotes > Animals > Mammals > Primates)
Derived from the reference map by orthology, which does not show that the pathway is active here.
Class: Human Diseases > Cancer: overview

[Interactions and regulation (reference wiring, genes placed by orthology)]
* HIF1A induces expression of CD274.
* EGF activates EGFR.
* EGFR activates HRAS/KRAS/NRAS and PIK3CB group (PIK3CB, PIK3CD, PIK3CA, PIK3R1, PIK3R2, PIK3R3).
* PIK3CB group activates Phosphatidylinositol-3,4,5-trisphosphate.
* Phosphatidylinositol-3,4,5-trisphosphate activates AKT3/AKT1/AKT2.
* AKT3/AKT1/AKT2 activates CHUK/IKBKB/105471007 [IKBKG] by phosphorylation.
* AKT3/AKT1/AKT2 indirectly activates MTOR.
* MTOR activates RPS6KB2/RPS6KB1 by phosphorylation.
* CHUK/IKBKB/105471007 [IKBKG] phosphorylates NFKBIB/NFKBIA/105469858 [NFKBIE].
* NFKBIB/NFKBIA/105469858 [NFKBIE] dissociates from NFKB1/RELA.
* NFKB1/RELA induces expression of CD274.
* HRAS/KRAS/NRAS activates RAF1.
* RAF1 activates MAP2K1/MAP2K2 by phosphorylation.
* MAP2K1/MAP2K2 activates MAPK1/MAPK3 by phosphorylation.
* MAPK1/MAPK3 activates FOS/JUN.
* FOS/JUN induces expression of CD274.
* EML4/ALK activates HRAS/KRAS/NRAS and PIK3CB group.
* PTEN has lost its interaction with Phosphatidylinositol-3,4,5-trisphosphate.
* IFNG activates IFNGR1/IFNGR2.
* IFNGR1/IFNGR2 activates HRAS/KRAS/NRAS, PIK3CB group and JAK1/JAK2.
* JAK1/JAK2 activates STAT1/STAT3 by phosphorylation.
* STAT1/STAT3 induces expression of CD274.
* TLR2/TLR4/105480535 [TLR9] activates the complex of MYD88 + TIRAP and the complex of TICAM1 + TICAM2.
* The complex of MYD88 + TIRAP indirectly activates TRAF6.
* TRAF6 indirectly activates MAP2K1/MAP2K2.
* MAPK1/MAPK3 activates NFATC1/NFATC2/NFATC3.
* NFATC1/NFATC2/NFATC3 induces expression of CD274.
* The complex of TICAM1 + TICAM2 indirectly activates CHUK/IKBKB/105471007 [IKBKG].
* NFKB1/RELA dissociates from NFKBIB/NFKBIA/105469858 [NFKBIE].
* CD274 activates PDCD1.
* PDCD1 binds PTPN6/PTPN11.
* PTPN6/PTPN11 indirectly induces expression of BATF2/BATF3/BATF.
* PTPN6/PTPN11 indirectly inhibits CSNK2A2/CSNK2A1/CSNK2B.
* PTPN6/PTPN11 inhibits PRKCQ.
* PTPN6/PTPN11 inhibits PIK3CB group, ZAP70 and MAPK1/MAPK3 by dephosphorylation.
* CSNK2A2/CSNK2A1/CSNK2B inhibits PTEN.
* PTEN inhibits Phosphatidylinositol-3,4,5-trisphosphate by dephosphorylation.
* ZAP70 activates LAT by phosphorylation.
* LAT binds PLCG1.
* PLCG1 activates D-myo-Inositol 1,4,5-trisphosphate and Diacylglycerol.
* Diacylglycerol activates RASGRP1.
* RASGRP1 activates HRAS/KRAS/NRAS.
* MAPK1/MAPK3 activates FOS/JUN by phosphorylation.
* AKT3/AKT1/AKT2 activates JUN.
* JUN activates FOS/JUN.
* PRKCQ activates NFKB1/RELA.
* CD4 binds LCK.
* LCK activates ZAP70 by phosphorylation.
* The complex of 105471202 [TRBV] + CD247 indirectly activates PIK3CB group.
* The complex of 105471202 [TRBV] + CD247 activates MAP3K3.
* MAP3K3 activates MAP2K3 and MAP2K6 by phosphorylation.
* MAP2K6 activates MAPK14 group (MAPK14, MAPK13, MAPK11, MAPK12) by phosphorylation.
* MAP2K3 activates MAPK14 group by phosphorylation.
* Calcium cation activates PPP3CB group (PPP3CB, PPP3CC, PPP3CA, PPP3R1, PPP3R2) and RASGRP1.
* PPP3CB group activates NFATC2/NFATC1/NFATC3 by dephosphorylation.
* CD28 activates PIK3CB group and PRKCQ.

[Genes]
* PIK3CB (105469947): phosphatidylinositol 4,5-bisphosphate 3-kinase catalytic subunit beta isoform isoform X1 [K00922; EC 2.7.1.153]
* PIK3CD (105478978): phosphatidylinositol 4,5-bisphosphate 3-kinase catalytic subunit delta isoform isoform X1 [K00922; EC 2.7.1.153]
* PIK3CA (105489973): phosphatidylinositol 4,5-bisphosphate 3-kinase catalytic subunit alpha isoform [K00922; EC 2.7.1.153]
* PTEN (105480917): phosphatidylinositol 3,4,5-trisphosphate 3-phosphatase and dual-specificity protein phosphatase PTEN isoform X1 [K01110; EC 3.1.3.16, 3.1.3.48, 3.1.3.67]
* PLCG1 (105496357): 1-phosphatidylinositol 4,5-bisphosphate phosphodiesterase gamma-1 isoform X1 [K01116; EC 3.1.4.11]
* NFKB1 (105486337): nuclear factor NF-kappa-B p105 subunit isoform X3 [K02580]
* NFKBIB (105495392): NF-kappa-B inhibitor beta isoform X1 [K02581]
* PIK3R1 (105475205): phosphatidylinositol 3-kinase regulatory subunit alpha isoform X1 [K02649]
* PIK3R2 (105488082): LOW QUALITY PROTEIN: phosphatidylinositol 3-kinase regulatory subunit beta [K02649]
* PIK3R3 (105494953): LOW QUALITY PROTEIN: phosphatidylinositol 3-kinase regulatory subunit gamma [K02649]
* HRAS (105494134): GTPase HRas isoform X1 [K02833]
* CSNK2A2 (105491514): casein kinase II subunit alpha' [K03097; EC 2.7.11.1]
* CSNK2A1 (105496130): casein kinase II subunit alpha isoform X1 [K03097; EC 2.7.11.1]
* CSNK2B (105497628): casein kinase II subunit beta isoform X1 [K03115]
* TRAF6 (105471571): TNF receptor-associated factor 6 [K03175; EC 2.3.2.27]
* PPP3CB (105466019): serine/threonine-protein phosphatase 2B catalytic subunit beta isoform isoform X1 [K04348; EC 3.1.3.16]
* PPP3CC (105482080): serine/threonine-protein phosphatase 2B catalytic subunit gamma isoform isoform X1 [K04348; EC 3.1.3.16]
* PPP3CA (105486352): serine/threonine-protein phosphatase 2B catalytic subunit alpha isoform isoform X1 [K04348; EC 3.1.3.16]
* RASGRP1 (105492541): RAS guanyl-releasing protein 1 isoform X2 [K04350]
* EGF (105486254): pro-epidermal growth factor isoform X1 [K04357]
* EGFR (105493061): epidermal growth factor receptor isoform X1 [K04361; EC 2.7.10.1]
* RAF1 (105477727): RAF proto-oncogene serine/threonine-protein kinase isoform X1 [K04366; EC 2.7.11.1]
* MAP2K1 (105488275): dual specificity mitogen-activated protein kinase kinase 1 [K04368; EC 2.7.12.2]
* MAP2K2 (105485357): dual specificity mitogen-activated protein kinase kinase 2 isoform X1 [K04369; EC 2.7.12.2]
* MAPK1 (105480656): LOW QUALITY PROTEIN: mitogen-activated protein kinase 1 [K04371; EC 2.7.11.24]
* MAPK3 (105482882): mitogen-activated protein kinase 3 [K04371; EC 2.7.11.24]
* FOS (105495778): proto-oncogene c-Fos [K04379]
* MAP3K3 (105483039): mitogen-activated protein kinase kinase kinase 3 isoform X1 [K04421; EC 2.7.11.25]
* MAP2K3 (105493311): dual specificity mitogen-activated protein kinase kinase 3 isoform X1 [K04432; EC 2.7.12.2]
* MAP2K6 (105469063): dual specificity mitogen-activated protein kinase kinase 6 isoform X1 [K04433; EC 2.7.12.2]
* MAPK14 (105474512): mitogen-activated protein kinase 14 isoform X1 [K04441; EC 2.7.11.24]
* MAPK13 (105474514): mitogen-activated protein kinase 13 isoform X1 [K04441; EC 2.7.11.24]
* MAPK11 (105489757): mitogen-activated protein kinase 11 [K04441; EC 2.7.11.24]
* MAPK12 (105489758): mitogen-activated protein kinase 12 isoform X1 [K04441; EC 2.7.11.24]
* NFATC1 (105489353): nuclear factor of activated T-cells, cytoplasmic 1 [K04446]
* JAK2 (105491847): tyrosine-protein kinase JAK2 isoform X1 [K04447; EC 2.7.10.2]
* JUN (105495146): transcription factor AP-1 [K04448]
* AKT3 (105474669): RAC-gamma serine/threonine-protein kinase isoform X1 [K04456; EC 2.7.11.1]
* AKT1 (105489842): RAC-alpha serine/threonine-protein kinase [K04456; EC 2.7.11.1]
* AKT2 (105495343): RAC-beta serine/threonine-protein kinase isoform X1 [K04456; EC 2.7.11.1]
* CHUK (105478402): inhibitor of nuclear factor kappa-B kinase subunit alpha isoform X1 [K04467; EC 2.7.11.10]
* IFNG (105473416): interferon gamma isoform X1 [K04687]
* RPS6KB2 (105469679): ribosomal protein S6 kinase beta-2 isoform X1 [K04688; EC 2.7.11.1]
* RPS6KB1 (105476846): ribosomal protein S6 kinase beta-1 isoform X1 [K04688; EC 2.7.11.1]
* STAT3 (105472413): signal transducer and activator of transcription 3 [K04692]
* MYD88 (105480196): myeloid differentiation primary response protein MyD88 [K04729]
* NFKBIA (105477978): NF-kappa-B inhibitor alpha [K04734]
* RELA (105469585): transcription factor p65 isoform X1 [K04735]
* ALK (105479716): ALK tyrosine kinase receptor isoform X1 [K05119; EC 2.7.10.1]
* IFNGR1 (105465687): interferon gamma receptor 1 [K05132]
* IFNGR2 (105472941): interferon gamma receptor 2 [K05133]
* TIRAP (105476239): toll-interleukin 1 receptor (TIR) domain-containing adaptor protein [K05403]
* TICAM2 (105499997): TRIF-related adaptor molecule [K05409]
* PTPN6 (105484215): tyrosine-protein phosphatase non-receptor type 6 isoform X1 [K05697; EC 3.1.3.48]
* TICAM1 (105485089): TIR domain-containing adapter molecule 1 [K05842]
* LCK (105494636): tyrosine-protein kinase Lck isoform X1 [K05856; EC 2.7.10.2]
* 105469858: NF-kappa-B inhibitor epsilon [K05872]
* PPP3R1 (105465186): calcineurin subunit B type 1 isoform X1 [K06268]
* PPP3R2 (105480992): calcineurin subunit B type 2 [K06268]
* CD3D (105476413): T-cell surface glycoprotein CD3 delta chain isoform X1 [K06450]
* CD3E (105476414): T-cell surface glycoprotein CD3 epsilon chain [K06451]
* CD3G (105476412): T-cell surface glycoprotein CD3 gamma chain isoform X1 [K06452]
* CD247 (105492990): T-cell surface glycoprotein CD3 zeta chain isoform X1 [K06453]
* CD4 (105484203): T-cell surface glycoprotein CD4 [K06454]
* CD28 (105468057): CD28 molecule precursor [K06470]
* PDCD1 (105473749): programmed cell death protein 1 [K06744]
* CD274 (105491854): programmed cell death 1 ligand 1 [K06745]
* MTOR (105473151): LOW QUALITY PROTEIN: serine/threonine-protein kinase mTOR [K07203; EC 2.7.11.1]
* IKBKB (105476527): inhibitor of nuclear factor kappa-B kinase subunit beta isoform X1 [K07209; EC 2.7.11.10]
* 105471007: LOW QUALITY PROTEIN: NF-kappa-B essential modulator-like [K07210]
* PTPN11 (105493385): tyrosine-protein phosphatase non-receptor type 11 isoform X1 [K07293; EC 3.1.3.48]
* ZAP70 (105490058): tyrosine-protein kinase ZAP-70 [K07360; EC 2.7.10.2]
* LAT (105482859): linker for activation of T-cells family member 1 isoform X1 [K07362]
* KRAS (105492133): GTPase KRas isoform X1 [K07827]
* NRAS (105479146): GTPase NRas [K07828]
* HIF1A (105473669): hypoxia-inducible factor 1 alpha [K08268]
* BATF2 (105469546): ATF-like basic leucine zipper transcriptional factor [K09034]
* BATF3 (105493548): ATF-like basic leucine zipper transcriptional factor [K09034]
* BATF (105495771): ATF-like basic leucine zipper transcriptional factor [K09034]
* TLR2 (105463507): toll-like receptor 2 [K10159]
* TLR4 (105487117): toll-like receptor 4 precursor [K10160]
* 105480535: toll-like receptor 9 isoform X1 [K10161]
* 105471202: LOW QUALITY PROTEIN: uncharacterized protein LOC105471202 [K10785]
* JAK1 (105498461): tyrosine-protein kinase JAK1 isoform X1 [K11217; EC 2.7.10.2]
* STAT1 (105468204): signal transducer and activator of transcription 1-alpha/beta [K11220]
* EML4 (105464913): echinoderm microtubule-associated protein-like 4 isoform X1 [K15420]
* NFATC2 (105470668): nuclear factor of activated T-cells, cytoplasmic 2 isoform X1 [K17332]
* NFATC3 (105491383): nuclear factor of activated T-cells, cytoplasmic 3 isoform X1 [K17333]
* PRKCQ (105494358): protein kinase C theta type isoform X1 [K18052; EC 2.7.11.13]
